NAD(+) biosynthesis in Periweissella fabalis

Class: Cofactor biosynthesis. Proteins placed by automatic annotation (unreviewed entries).

Sub-pathway: nicotinate D-ribonucleotide from nicotinate
Step 1 of 1: nicotinate phosphoribosyltransferase (EC 6.3.4.21). Genes: HF964_06310 (A0A7X6S3N5)
  5-phospho-alpha-D-ribose 1-diphosphate + nicotinate + ATP + H2O = nicotinate beta-D-ribonucleotide + ADP + phosphate + diphosphate [RHEA:36163]

Sub-pathway: deamido-NAD(+) from nicotinate D-ribonucleotide
Step 1 of 1: nicotinate-nucleotide adenylyltransferase (EC 2.7.7.18). Genes: nadD (HF964_05770, A0A7X6N5G1)
  nicotinate beta-D-ribonucleotide + ATP + H(+) = deamido-NAD(+) + diphosphate [RHEA:22860]

Sub-pathway: NAD(+) from deamido-NAD(+) (ammonia route)
Step 1 of 1: NAD(+) synthase (EC 6.3.1.5). Genes: nadE (HF964_06305, A0A7X6S2V5)
  deamido-NAD(+) + NH4(+) + ATP = AMP + diphosphate + NAD(+) + H(+) [RHEA:21188]
